Urate degradation in Gordonia bronchialis DSM 43247

Class: Purine metabolism. Proteins placed by automatic annotation (unreviewed entries).

Other members. Genes: Gbro_1826 (D0L8R5)
